EMBL GEMs Microbacterium luticocti DSM 19459: Glycine and Serine Metabolism
Organism: Microbacterium luticocti DSM 19459
11 reactions and 11 genes.
The model file names no subsystems; reactions are grouped by the subsystem or pathway that their identifiers have in BiGG, VMH, KEGG or MetaCyc, so a group may be only a fragment of its pathway.

reaction | equation | compartment | EC | gene rule | PMID
D-serine dehydrogenase | NADP+ + D-Serine ⇌ 2-Aminomalonate semialdehyde + H+ + NADPH | cytosol | - | WP_029146296.1 | -
L-serine dehydrogenase | NADP+ + L-Serine ⇌ 2-Aminomalonate semialdehyde + H+ + NADPH | cytosol | 1.1.1.276 | WP_029146296.1 | -
Glycerate kinase | ATP + (R)-Glycerate → D-Glycerate 2-phosphate + ADP + H+ | cytosol | 2.7.1.31 | WP_029145498.1 | -
Phosphoglycerate dehydrogenase | 3-Phospho-D-glycerate + NAD+ → 3-Phosphohydroxypyruvate + H+ + NADH | cytosol | 1.1.1.95 | WP_029144410.1 or WP_029145364.1 | -
Phosphoserine transaminase | 3-Phosphohydroxypyruvate + L-Glutamate → 2-Oxoglutarate + O-Phospho-L-serine | cytosol | 2.6.1.52 | WP_029146174.1 | -
Phosphoserine phosphatase (L-serine) | H2O + O-Phospho-L-serine → Phosphate + L-Serine | cytosol | 3.1.3.3 | WP_029145059.1 | -
Glycine hydroxymethyltransferase, reversible | L-Serine + 5,6,7,8-Tetrahydrofolate ⇌ Glycine + H2O + 5,10-Methylenetetrahydrofolate | cytosol | 2.1.2.1 | WP_029146039.1 | -
Glycine C-acetyltransferase | Acetyl-CoA + Glycine ⇌ L-2-Amino-3-oxobutanoate + CoA | cytosol | 2.3.1.37 | WP_051191638.1 | -
L-serine deaminase | L-Serine → Ammonium + Pyruvate | cytosol | 4.3.1.19 | WP_029144576.1 or WP_029144774.1 | -
D-serine deaminase | D-Serine → Ammonium + Pyruvate | cytosol | 4.3.1.18 | WP_029144774.1 | -
L-threonine dehydrogenase | NAD+ + L-Threonine → L-2-Amino-3-oxobutanoate + H+ + NADH | cytosol | 1.1.1.103 | WP_029144672.1 | -

Genes: WP_029146296.1, WP_029146039.1, WP_051191638.1, WP_029145498.1, WP_029144410.1, WP_029145364.1, WP_029146174.1, WP_029145059.1, WP_029144774.1, WP_029144576.1, WP_029144672.1